Teichoic acid biosynthesis - Peptoniphilus genitalis
KEGG pathway pgk00552
Organism: Peptoniphilus genitalis (Prokaryotes > Bacteria > other Bacillota > Peptoniphilus)
Derived from the reference map by orthology, which does not show that the pathway is active here.
Only part of this genome's gene assignments is listed here.
Class: Metabolism > Glycan biosynthesis and metabolism

[Reactions]
  UDP-N-acetyl-D-glucosamine + di-trans,poly-cis-Undecaprenyl phosphate => N-Acetyl-alpha-D-glucosaminyl-diphospho-ditrans,octacis-undecaprenol. UDP-N-acetyl-D-glucosamine + di-trans,poly-cis-Undecaprenyl phosphate <=> N-Acetyl-alpha-D-glucosaminyl-diphospho-ditrans,octacis-undecaprenol + UMP (R12859, EC 2.7.8.33). Catalysed by UDP-GlcNAc:undecaprenyl-phosphate/decaprenyl-phosphate GlcNAc-1-phosphate transferase: M9426_02545.
